# mRNA surveillance pathway - Astur gentilis (Northern goshawk)
KEGG pathway agen03015
Organism: Astur gentilis (Northern goshawk) (Eukaryotes > Animals > Birds > Accipitriformes)
The steps and any description are KEGG's general ones. This genome's genes are matched to them by orthology.
Only part of this genome's gene assignments is listed here.
Class: Genetic Information Processing > Translation

[Interactions and regulation (reference wiring, genes placed by orthology)]
- CLP1 binds PCF11.
- The complex of FIP1L1 + CPSF3 + CPSF2 + CPSF1 binds the complex of WDR33 + WDR82 + PPP1CC/PPP1CA/PPP1CB + SSU72.
- NXF1 binds NXT2.
- SYMPK binds the complex of CSTF1 + CSTF2 + CSTF3.
- ETF1 binds the complex of UPF1 + UPF2 + UPF3B/UPF3A.
- The complex of UPF1 + UPF2 + UPF3B/UPF3A binds GSPT1.
- SMG1 binds PPP2CB group (PPP2CB, PPP2CA, PPP2R1A, PPP2R3A, PPP2R5E, PPP2R5C, PPP2R5D) and SMG7.
- SMG1 activates UPF1 by phosphorylation and binding.
- SMG7 binds SMG5 and UPF1.
- SMG5 binds UPF1.
- PPP2CB group binds SMG5 and SMG6.
- SMG6 binds UPF1.
- HBS1L binds PELO.

[Genes]
- RNMT (126051364): mRNA cap guanine-N7 methyltransferase isoform X1 [K00565; EC 2.1.1.56]
- ETF1 (126050914): peptide chain release factor subunit 1 [K03265]
- GSPT1 (126033919): peptide chain release factor subunit 3 [K03267]
- PPP2R1A (126035154): serine/threonine-protein phosphatase 2A regulatory subunit A [K03456]
- PPP2CB (126044774): serine/threonine-protein phosphatase 2A catalytic subunit beta isoform isoform X1 [K04382; EC 3.1.3.16]
- PPP2CA (126051118): serine/threonine-protein phosphatase 2A catalytic subunit alpha isoform [K04382; EC 3.1.3.16]
- SYMPK (126036083): symplekin [K06100]
- PPP1CC (126040799): serine/threonine-protein phosphatase PP1-gamma catalytic subunit [K06269; EC 3.1.3.16]
- PPP1CA (126047502): serine/threonine-protein phosphatase PP1-alpha catalytic subunit [K06269; EC 3.1.3.16]
- PPP1CB (126052700): serine/threonine-protein phosphatase PP1-beta catalytic subunit isoform X1 [K06269; EC 3.1.3.16]
- PELO (126036437): protein pelota [K06965]
- SMG1 (126034238): serine/threonine-protein kinase SMG1 isoform X1 [K08873; EC 2.7.11.1]
- SMG6 (126039911): protein SMG6 [K11124; EC 3.1.-.-]
- SMG5 (126040657): protein SMG5 [K11125]
- PPP2R3A (126039716): serine/threonine-protein phosphatase 2A regulatory subunit B'' subunit alpha isoform X1 [K11583]
- PPP2R5E (126050667): serine/threonine-protein phosphatase 2A 56 kDa regulatory subunit epsilon isoform isoform X1 [K11584]
- PPP2R5C (126050747): serine/threonine-protein phosphatase 2A 56 kDa regulatory subunit gamma isoform isoform X1 [K11584]
- PPP2R5D (126052561): serine/threonine-protein phosphatase 2A 56 kDa regulatory subunit delta isoform [K11584]
- RBM8A (126041112): RNA-binding protein 8A [K12876]
- MAGOH (126042318): protein mago nashi [K12877]
- ALYREF (126043575): THO complex subunit 4 [K12881]
- EIF4A3 (126045978): eukaryotic initiation factor 4A-III [K13025; EC 5.6.2.7]
- PNN (126049522): pinin [K13114]
- SRRM1 (126046936): serine/arginine repetitive matrix protein 1 [K13171]
- RNGTT (126046056): mRNA-capping enzyme isoform X1 [K13917; EC 2.7.7.50, 3.6.1.74]
- NXF1 (126053409): nuclear RNA export factor 1 [K14284]
- NXT2 (126050226): NTF2-related export protein 2 isoform X1 [K14285]
- PYM1 (126046469): partner of Y14 and mago [K14294]
- CASC3 (126038495): protein CASC3 [K14323]
- SAP18 (126048199): histone deacetylase complex subunit SAP18 [K14324]
- RNPS1 (126034083): RNA-binding protein with serine-rich domain 1 [K14325]
- UPF1 (126041500): regulator of nonsense transcripts 1 isoform X1 [K14326; EC 5.6.2.5, 5.6.2.3]
- UPF2 (126044573): regulator of nonsense transcripts 2 [K14327]
- UPF3B (126050202): regulator of nonsense transcripts 3B [K14328]
- UPF3A (126052909): regulator of nonsense transcripts 3A isoform X1 [K14328]
- 126036665: poly(A) polymerase gamma-like [K14376; EC 2.7.7.19]
- 126037359: poly(A) polymerase gamma-like [K14376; EC 2.7.7.19]
- PAPOLG (126039010): poly(A) polymerase gamma [K14376; EC 2.7.7.19]
- PAPOLA (126050638): poly(A) polymerase alpha isoform X1 [K14376; EC 2.7.7.19]
- NUDT21 (126040298): cleavage and polyadenylation specificity factor subunit 5 [K14397]
- CLP1 (126047036): LOW QUALITY PROTEIN: polyribonucleotide 5'-hydroxyl-kinase Clp1 [K14399; EC 2.7.1.78]
- PCF11 (126048427): pre-mRNA cleavage complex 2 protein Pcf11 [K14400]
- CPSF1 (126046968): cleavage and polyadenylation specificity factor subunit 1 [K14401]
- CPSF2 (126050478): cleavage and polyadenylation specificity factor subunit 2 [K14402]
- CPSF3 (126046409): cleavage and polyadenylation specificity factor subunit 3 [K14403; EC 3.1.27.-]
- FIP1L1 (126051877): pre-mRNA 3'-end-processing factor FIP1 isoform X1 [K14405]
- CSTF1 (126045730): cleavage stimulation factor subunit 1 [K14406]
- CSTF2 (126050111): cleavage stimulation factor subunit 2 [K14407]
- CSTF3 (126047197): cleavage stimulation factor subunit 3 [K14408]
- SMG7 (126041592): protein SMG7 [K14409]
- HBS1L (126038298): elongation factor 1 alpha-like protein [K14416]
- WDR82 (126049573): COMPASS component SWD2 [K14962]
- WDR33 (126039186): polyadenylation factor subunit 2 [K15542]
- SSU72 (126045289): RNA polymerase II subunit A C-terminal domain phosphatase SSU72 [K15544; EC 3.1.3.16]
- 126039970: ATP-dependent RNA helicase DDX19B isoform X1 [K18655; EC 5.6.2.7]
- GLE1 (126052199): nucleoporin GLE1 [K18723]
- TARDBP (126041520): TAR DNA-binding protein 43 [K23600]
